# Riboflavin metabolism - Gulosibacter sediminis
KEGG pathway gsd00740
Organism: Gulosibacter sediminis (Prokaryotes > Bacteria > Actinomycetota > Gulosibacter)
The steps and any description are KEGG's general ones. This genome's genes are matched to them by orthology.
Class: Metabolism > Metabolism of cofactors and vitamins

[Reactions]
2,5-Diamino-6-(5-phospho-D-ribosylamino)pyrimidin-4(3H)-one => 5-Amino-6-(5'-phosphoribosylamino)uracil. 2,5-Diamino-6-(5-phospho-D-ribosylamino)pyrimidin-4(3H)-one + H2O <=> 5-Amino-6-(5'-phosphoribosylamino)uracil + Ammonia (R03459, EC 3.5.4.26). Catalysed by diaminohydroxyphosphoribosylaminopyrimidine deaminase / 5-amino-6-(5-phosphoribosylamino)uracil reductase: ribD (M3M28_02555).
5-Amino-6-(5'-phosphoribosylamino)uracil => 5-Amino-6-(5'-phospho-D-ribitylamino)uracil. 5-Amino-6-(5'-phospho-D-ribitylamino)uracil + NADP+ <=> 5-Amino-6-(5'-phosphoribosylamino)uracil + NADPH + H+ (R03458, EC 1.1.1.193). Catalysed by diaminohydroxyphosphoribosylaminopyrimidine deaminase / 5-amino-6-(5-phosphoribosylamino)uracil reductase: ribD.
5-Amino-6-(1-D-ribitylamino)uracil + L-3,4-Dihydroxybutan-2-one 4-phosphate => 6,7-Dimethyl-8-(D-ribityl)lumazine. 5-Amino-6-(1-D-ribitylamino)uracil + L-3,4-Dihydroxybutan-2-one 4-phosphate <=> 6,7-Dimethyl-8-(D-ribityl)lumazine + 2 H2O + Orthophosphate (R04457, EC 2.5.1.78). Catalysed by 6,7-dimethyl-8-ribityllumazine synthase: ribH (M3M28_02540).
6,7-Dimethyl-8-(D-ribityl)lumazine => Riboflavin. 2 6,7-Dimethyl-8-(D-ribityl)lumazine <=> Riboflavin + 5-Amino-6-(1-D-ribitylamino)uracil (R00066, EC 2.5.1.9). Catalysed by riboflavin synthase: M3M28_02550.
Riboflavin => FMN. ATP + Riboflavin <=> ADP + FMN (R00549, EC 2.7.1.26). Catalysed by riboflavin kinase / FMN adenylyltransferase: M3M28_05720.
FMN => FAD. ATP + FMN <=> Diphosphate + FAD (R00161, EC 2.7.7.2). Catalysed by riboflavin kinase / FMN adenylyltransferase: M3M28_05720.
FMN => Reduced FMN. Reduced FMN + NAD+ <=> FMN + NADH + H+ (R05705, EC 1.5.1.36). Catalysed by flavin reductase (NADH): M3M28_12500.
FMN => Reduced FMN. Reduced FMN + NADP+ <=> FMN + NADPH + H+ (R05706, EC 1.5.1.38). Catalysed by FMN reductase: M3M28_07530.
Riboflavin => Reduced riboflavin. Reduced riboflavin + NAD+ <=> Riboflavin + NADH + H+ (R09750, EC 1.5.1.36). Catalysed by flavin reductase (NADH): M3M28_12500.
FAD => FADH2. FADH2 + NAD+ <=> FAD + NADH + H+ (R09748, EC 1.5.1.36). Catalysed by flavin reductase (NADH): M3M28_12500.
Prenol => Dimethylallyl phosphate. Prenol + ATP <=> Dimethylallyl phosphate + ADP (R12897, EC 2.7.1.-). Catalysed by hydroxyethylthiazole kinase: thiM (M3M28_09355).
